Organism: Chenopodium quinoa
Source: MapMan bin assignment (PLAZA 5.0)

Genes assigned to this bin (37):
AUR62001436, LOC110682039, AUR62026883, AUR62017934, AUR62012844, AUR62001093, AUR62024171, AUR62011628, AUR62018837, AUR62030495, AUR62011010, AUR62016442, AUR62021815, AUR62026710, AUR62009930, AUR62027681, AUR62012274, AUR62007169, AUR62016671, AUR62033561, AUR62001029, AUR62021521, AUR62032637, AUR62031211, AUR62037899,
LOC110709121, AUR62004923, AUR62011390, AUR62030800, AUR62013581, AUR62033603, AUR62044655, AUR62041433, AUR62042889, AUR62044651, AUR62022916, AUR62005563

MapMan bin: RNA biosynthesis > transcriptional regulation > transcription factor (Trihelix)
Identifier: 15.5.20
Parent bin: RNA biosynthesis > transcriptional regulation
